Inorganic Ion Transport and Metabolism in Pseudomonas flexibilis JCM 14085
Subsystem of EMBL GEMs Pseudomonas flexibilis JCM 14085, a genome-scale metabolic model of Pseudomonas flexibilis JCM 14085. It holds 46 reactions and 41 genes.
The model file names no subsystems; reactions are grouped by the subsystem or pathway that their identifiers have in BiGG, VMH, KEGG or MetaCyc, so a group may be only a fragment of its pathway.

1. Arsenate reductase, EC 1.20.4.1
   Arsenate + 2 Reduced glutathione -> Arsenite + Oxidized glutathione + H2O  (cytosol)
   Genes: WP_027590434.1

2. Calcium / sodium antiporter (1:1)
   Calcium [cytosol] + Sodium [periplasm] <-> Sodium [cytosol] + Calcium [periplasm]
   Genes: WP_039606482.1

3. Chloride transport out via proton antiport (2:1) (periplasm)
   H+ [cytosol] + 2 Chloride [periplasm] -> 2 Chloride [cytosol] + H+ [periplasm]

4. Cuprous Oxidase (Cu+1), EC 1.16.3
   4 Cu+ + 4 H+ + O2 -> 4 Cu2+ + 2 H2O  (periplasm)
   Genes: WP_039606133.1 or WP_039606276.1

5. Copper transport in via permease (no H+)
   Cu2+ [periplasm] -> Cu2+ [cytosol]
   Genes: WP_039607124.1

6. Copper (Cu+2) ABC transporter (periplasm), EC 3.6.3.4
   ATP [cytosol] + Cu2+ [cytosol] + H2O [cytosol] -> ADP [cytosol] + H+ [cytosol] + Phosphate [cytosol] + Cu2+ [periplasm]
   Genes: WP_039605882.1 or WP_074467479.1

7. Cyanide sulfurtransferase (periplasmic), EC 2.8.1.1
   Hydrogen cyanide + Thiosulfate -> H+ + Sulfite + Thiocyanate  (periplasm)
   Genes: WP_027589187.1

8. FMNH2-dependent monooxygenase, EC 1.14.14.5
   Reduced FMN + Isethionic acid + O2 -> FMN + Glycolaldehyde + H+ + H2O + Sulfite  (cytosol)

9. FMNH2-dependent monooxygenase (methanesulfonate), EC 1.14.14.5
   Reduced FMN + Methanesulfonate + O2 -> Formaldehyde + FMN + H+ + H2O + Sulfite  (cytosol)

10. FMNH2-dependent monooxygenase (ethanesulfonate)
   Ethanesulfonate + Reduced FMN + O2 -> Acetaldehyde + FMN + H+ + H2O + Sulfite  (cytosol)

11. Mercury (Hg+2) ABC transporter (periplasm)
   ATP [cytosol] + H2O [cytosol] + Hg2+ [cytosol] -> ADP [cytosol] + H+ [cytosol] + Phosphate [cytosol] + Hg2+ [periplasm]
   Genes: WP_039605882.1

12. Mercury (Hg+2) transport out via proton antiport (periplasm)
   Hg2+ [cytosol] + H+ [periplasm] -> H+ [cytosol] + Hg2+ [periplasm]
   Genes: WP_027591571.1

13. Magnesium (Mg+2) ABC transporter (ubtake, periplasm), EC 3.6.3.2
   ATP [cytosol] + H2O [cytosol] + Magnesium [periplasm] -> ADP [cytosol] + H+ [cytosol] + Magnesium [cytosol] + Phosphate [cytosol]
   Genes: WP_027590150.1 or WP_039606876.1

14. Molybdate transport via ABC system (periplasm), EC 3.6.3.29
   ATP [cytosol] + H2O [cytosol] + Molybdate [periplasm] -> ADP [cytosol] + H+ [cytosol] + Molybdate [cytosol] + Phosphate [cytosol]
   Genes: (WP_027590891.1 and WP_027591452.1 and WP_039605723.1) or (WP_027589940.1 and WP_027590891.1 and WP_027590892.1 and WP_039605723.1) or (WP_027590891.1 and WP_027590892.1 and WP_027591452.1 and WP_039605723.1) or (WP_027590891.1 and WP_027590892.1 and WP_039605723.1 and WP_039605965.1)

15. Nitrious oxide transport (diffusion)
   Nitrous oxide [periplasm] <-> Nitrous oxide [cytosol]
   Genes: none (spontaneous)

16. Sodium transport out via proton antiport (cytoplasm to periplasm)
   Sodium [cytosol] + H+ [periplasm] -> H+ [cytosol] + Sodium [periplasm]
   Genes: WP_039607307.1

17. Ammonia reversible transport (periplasm)
   Ammonium [periplasm] <-> Ammonium [cytosol]
   Genes: WP_027589125.1 (can also be spontaneous)

18. Nitrate transport in via nitrite antiport (periplasm)
   Nitrite [cytosol] + Nitrate [periplasm] -> Nitrate [cytosol] + Nitrite [periplasm]
   Genes: WP_039605797.1

19. NO transport (diffusion)
   Nitric oxide [periplasm] <-> Nitric oxide [cytosol]
   Genes: none (spontaneous)

20. O2 transport via diffusion (periplasm)
   O2 [periplasm] <-> O2 [cytosol]
   Genes: none (spontaneous)

21. Phosphate transport via ABC system (uptake, periplasm), EC 3.6.3.27
   ATP [cytosol] + H2O [cytosol] + Phosphate [periplasm] -> ADP [cytosol] + H+ [cytosol] + 2 Phosphate [cytosol]
   Genes: WP_027590223.1 and WP_027590225.1 and WP_039606749.1 and WP_039606750.1

22. Sulfate transport in via proton symport (periplasm to cytoplasm)
   H+ [periplasm] + Sulfate [periplasm] -> H+ [cytosol] + Sulfate [cytosol]
   Genes: WP_039605630.1

23. Sulfate transport via ABC system (periplasm), EC 3.6.3.25
   ATP [cytosol] + H2O [cytosol] + Sulfate [periplasm] -> ADP [cytosol] + H+ [cytosol] + Phosphate [cytosol] + Sulfate [cytosol]
   Genes: (WP_027590891.1 and WP_027591452.1 and WP_039605723.1) or (WP_027589940.1 and WP_027590891.1 and WP_027590892.1 and WP_039605723.1) or (WP_027590891.1 and WP_027590892.1 and WP_027591452.1 and WP_039605723.1) or (WP_027590891.1 and WP_027590892.1 and WP_039605723.1 and WP_039605965.1) or (WP_039606704.1 and WP_039606705.1 and WP_039606706.1 and WP_039606707.1)

24. Thiosulfate transport via ABC system (periplasm), EC 3.6.3.25
   ATP [cytosol] + H2O [cytosol] + Thiosulfate [periplasm] -> ADP [cytosol] + H+ [cytosol] + Phosphate [cytosol] + Thiosulfate [cytosol]
   Genes: (WP_027590891.1 and WP_027591452.1 and WP_039605723.1) or (WP_027589940.1 and WP_027590891.1 and WP_027590892.1 and WP_039605723.1) or (WP_027590891.1 and WP_027590892.1 and WP_027591452.1 and WP_039605723.1) or (WP_027590891.1 and WP_027590892.1 and WP_039605723.1 and WP_039605965.1) or (WP_039606704.1 and WP_039606705.1 and WP_039606706.1 and WP_039606707.1)

25. Cadmium (Cd+2) ABC transporter (periplasm), EC 3.6.3.46
   ATP [cytosol] + Cadmium [cytosol] + H2O [cytosol] -> ADP [cytosol] + H+ [cytosol] + Phosphate [cytosol] + Cadmium [periplasm]
   Genes: WP_039605882.1

26. Cadmium (+2) transport in via permease (no H+)
   Cadmium [periplasm] -> Cadmium [cytosol]
   Genes: WP_039607124.1

27. Cadmium (Cd+2) transport out via proton antiport (periplasm)
   Cadmium [cytosol] + H+ [periplasm] -> H+ [cytosol] + Cadmium [periplasm]
   Genes: WP_027591571.1 or WP_039606048.1

28. Cobalt (Co+2) ABC transporter (periplasm)
   ATP [cytosol] + Co2+ [cytosol] + H2O [cytosol] -> ADP [cytosol] + H+ [cytosol] + Phosphate [cytosol] + Co2+ [periplasm]
   Genes: WP_039605882.1

29. Cobalt transport in via permease (no H+)
   Co2+ [periplasm] -> Co2+ [cytosol]
   Genes: WP_039607124.1

30. Cobalt (Co+2) transport out via proton antiport (periplasm)
   Co2+ [cytosol] + H+ [periplasm] -> H+ [cytosol] + Co2+ [periplasm]
   Genes: WP_027591571.1 or WP_039606048.1

31. Iron (II) transport via ABC system (periplasm)
   ATP [cytosol] + H2O [cytosol] + Fe2+ [periplasm] -> ADP [cytosol] + Fe2+ [cytosol] + H+ [cytosol] + Phosphate [cytosol]
   Genes: WP_027590587.1 or WP_039559333.1

32. Iron (Fe+2) transport out via proton antiport (periplasm)
   Fe2+ [cytosol] + H+ [periplasm] -> H+ [cytosol] + Fe2+ [periplasm]
   Genes: WP_027591571.1

33. Iron (+2) transport in via permease (no H+)
   Fe2+ [periplasm] -> Fe2+ [cytosol]
   Genes: WP_039607124.1

34. Ferroxidase, EC 1.16.3.1
   4 Fe2+ + 4 H+ + O2 -> 4 Fe3+ + 2 H2O  (periplasm)
   Genes: WP_039606133.1 or WP_039606276.1

35. Iron (III) transport via ABC system (periplasm to cytoplasm), EC 3.6.3.30
   ATP [cytosol] + H2O [cytosol] + Fe3+ [periplasm] -> ADP [cytosol] + Fe3+ [cytosol] + H+ [cytosol] + Phosphate [cytosol]
   Genes: WP_037008935.1 and WP_039607182.1 and WP_039607183.1

36. Potassium transport in via proton symport (periplasm)
   H+ [periplasm] + Potassium [periplasm] -> H+ [cytosol] + Potassium [cytosol]
   Genes: WP_027588945.1 or (WP_027588945.1 and WP_039560010.1)

37. Potassium transport out via proton antiport (periplasm)
   Potassium [cytosol] + H+ [periplasm] -> H+ [cytosol] + Potassium [periplasm]
   Genes: WP_039606347.1 or WP_039607307.1

38. Manganese (Mn+2) transport out via proton antiport (periplasm)
   Mn2+ [cytosol] + H+ [periplasm] -> H+ [cytosol] + Mn2+ [periplasm]
   Genes: WP_027591571.1 or WP_039606048.1

39. Manganese transport in via permease (no H+)
   Mn2+ [periplasm] -> Mn2+ [cytosol]
   Genes: WP_039607124.1

40. Nickle (Ni+2) ABC transporter (periplasm), EC 3.6.3.24
   ATP [cytosol] + H2O [cytosol] + Nickel [cytosol] -> ADP [cytosol] + H+ [cytosol] + Phosphate [cytosol] + Nickel [periplasm]
   Genes: WP_039605882.1

41. Nickel (+2) transport in via permease (no H+)
   Nickel [periplasm] -> Nickel [cytosol]

42. Nickle (Ni+2) transport out via proton antiport (periplasm)
   Nickel [cytosol] + H+ [periplasm] -> H+ [cytosol] + Nickel [periplasm]
   Genes: WP_027591571.1 or WP_039606048.1

43. Zinc (Zn+2) ABC transporter, efflux (periplasm), EC 3.6.3.5
   ATP [cytosol] + H2O [cytosol] + Zinc [cytosol] -> ADP [cytosol] + H+ [cytosol] + Phosphate [cytosol] + Zinc [periplasm]
   Genes: WP_039605882.1

44. Zinc transport in via permease (no H+)
   Zinc [periplasm] -> Zinc [cytosol]
   Genes: WP_039607124.1

45. Zinc (Zn+2) transport out via proton antiport (periplasm)
   Zinc [cytosol] + H+ [periplasm] -> H+ [cytosol] + Zinc [periplasm]
   Genes: WP_027591571.1 or WP_039606048.1

46. Zinc (Zn+2) transport via ABC system (periplasm), EC 3.6.3.5
   ATP [cytosol] + H2O [cytosol] + Zinc [periplasm] -> ADP [cytosol] + H+ [cytosol] + Phosphate [cytosol] + Zinc [cytosol]
   Genes: WP_027588705.1 and WP_039607122.1 and WP_039607221.1